EMBL GEMs Chryseobacterium soli DSM 19298, a genome-scale metabolic model of Chryseobacterium soli DSM 19298: subsystems with one or two reactions
The model file names no subsystems; reactions are grouped by the subsystem or pathway that their identifiers have in BiGG, VMH, KEGG or MetaCyc, so a group may be only a fragment of its pathway.

1. 2 succinyl 6 hydroxy 2 4 cyclohexadiene 1 carboxylate synthase, EC 2.2.1.9, 2.5.1.64, 4.1.1.71
   2-Oxoglutarate + H+ + Isochorismate → 2-Succinyl-6-hydroxy-2,4-cyclohexadiene-1-carboxylate + CO2 + Pyruvate  (cytosol)
   Genes: WP_034709151.1
Subsystem: Ubiquinone and other terpenoid-quinone biosynthesis

1. 3-oxoadipyl-CoA thiolase, EC 2.3.1.174
   CoA + 3-Oxoadipyl-CoA → Acetyl-CoA + Succinyl-CoA  (cytosol)
   Genes: WP_034712713.1
Subsystem: Benzoate degradation

1. 4-Aminobutyraldehyde:NAD+ oxidoreductase, EC 1.2.1.3
   4-Aminobutanal + H2O + NADP+ → 4-Aminobutanoate + 2 H+ + NADPH  (cytosol)
   Genes: WP_034710319.1
Subsystem: Urea cycle and metabolism of amino groups

1. Phosphoacetylglucosamine mutase, EC 5.4.2.3
   N-Acetyl-D-glucosamine 6-phosphate ⇌ N-Acetyl-D-glucosamine 1-phosphate  (cytosol)
Subsystem: Aminosugars metabolism

1. [acyl-carrier-protein] phosphodiesterase, EC 3.1.4.14
   Acyl carrier protein + H2O → Apoprotein + H+ + Pantetheine 4'-phosphate  (cytosol)
   Genes: WP_034715615.1
Subsystem: Vitamins & Cofactor Biosynthesis

1. Acetyl-CoA synthase (propionate), EC 6.2.1.17
   ATP + CoA + Propionate (n-C3:0) → AMP + Propanoyl-CoA + Diphosphate  (cytosol)
   Genes: WP_034709879.1
Subsystem: Propanoate metabolism

1. Deoxycytidine kinase, EC 2.7.1.145, 2.7.1.213, 2.7.1.74
   ATP + Deoxycytidine → ADP + DCMP + H+  (cytosol)
   Genes: WP_034711808.1
Subsystem: Nucleotides and nucleic acids

1. Adenylate kinase (d form)
   DAMP + DATP ⇌ 2 DADP  (cytosol)
   Genes: WP_034710670.1
2. Sulfate adenylyltransferase, EC 2.7.7.4
   ATP + H+ + Sulfate → Adenosine 5'-phosphosulfate + Diphosphate  (cytosol)
   Genes: WP_034709511.1 and WP_034709513.1
Subsystem: Nucleotides

1. Phosphoribosylaminoimidazole carboxylase, EC 4.1.1.21
   5-amino-1-(5-phospho-D-ribosyl)imidazole + CO2 ⇌ 5-amino-1-(5-phospho-D-ribosyl)imidazole-4-carboxylate + H+  (cytosol)
   Genes: WP_034710255.1 and WP_034710261.1
Subsystem: IMP Biosynthesis

1. Pyruvate dehydrogenase (dihydrolipoamide dehydrogenase) reversible, EC 1.8.1.4
   NAD+ + Dihydrolipoamide → H+ + NADH + Lipoamide  (cytosol)
   Genes: WP_034711546.1
2. Oxoglutarate dehydrogenase (lipoamide), EC 1.2.4.2
   2-Oxoglutarate + H+ + Lipoamide ⇌ CO2 + S Succinyldihydrolipoamide  (cytosol)
   Genes: WP_034711463.1
Subsystem: TCA cycle

1. Alcohol dehydrogenase  glycerol  NADP, EC 1.1.1.72
   D-Glyceraldehyde + H+ + NADPH → Glycerol + NADP+  (cytosol)
   Genes: WP_034711053.1 or WP_034711735.1
2. D-Glyceraldehyde dehydrogenase, EC 1.2.1.3
   D-Glyceraldehyde + H2O + NAD+ → (R)-Glycerate + 2 H+ + NADH  (cytosol)
   Genes: WP_034710319.1 or WP_034711894.1
Subsystem: Glycerolipid metabolism

1. Peroxidase (multiple substrates), EC 1.11.1.7
   Hydrogen peroxide + Methanol → Formaldehyde + 2 H2O  (cytosol)
   Genes: WP_034715263.1
2. Aldehyde dehydrogenase  formaldehyde  NAD, EC 1.2.1.46
   Formaldehyde + H2O + NAD+ → Formate + 2 H+ + NADH  (cytosol)
   Genes: WP_034710382.1
Subsystem: Redox Metabolism

1. Aldehyde dehydrogenase (indole-3-acetaldehyde, NAD), EC 1.2.1.3
   H2O + NAD+ + Indole 3 acetaldehyde → 2 H+ + NADH + Indole 3 acetate  (cytosol)
   Genes: WP_034711894.1
2. Tryptophan transaminase, EC 2.6.1.27
   2-Oxoglutarate + L-Tryptophan ⇌ L-Glutamate + Indolepyruvate  (cytosol)
   Genes: WP_034711268.1
Subsystem: Tryptophan metabolism

1. Allantoin transport in via proton symport
   Allantoin [extracellular space] + H+ [extracellular space] ⇌ Allantoin [cytosol] + H+ [cytosol]
2. Deoxyadenosine kinase, EC 2.7.1.76
   ATP + Deoxyadenosine → ADP + DAMP + H+  (cytosol)
   Genes: WP_034711808.1
Subsystem: Purine metabolism

1. Amylose hydrolysis by alpha-1,4-amylase
   199 H2O + Amylose (n=300 repeat units, alpha-1,4-glc) → 100 D-Glucose + 100 Maltose  (extracellular space)
   Genes: WP_034714584.1
Subsystem: Starch metabolism

1. Anthranilate synthase 2, EC 4.1.3.27
   Chorismate + Ammonium → Anthranilate + H+ + H2O + Pyruvate  (cytosol)
   Genes: WP_034709572.1 and WP_034709576.1
Subsystem: Phenylalanine, tyrosine and tryptophan biosynthesis

1. Arabinose reductase, EC 1.1.1.2, 1.1.1.21
   L-Arabinose + H+ + NADPH ⇌ NADP+ + L Arabinitol  (cytosol)
   Genes: WP_034710567.1
2. FORAMD, EC 3.5.1.49
   H2O + Formamide → Formate + Ammonium  (cytosol)
Subsystem: Carbohydrates and related molecules

1. Arginase, EC 3.5.3.1
   L-Arginine + H2O → Ornithine + Urea  (cytosol)
   Genes: WP_034711496.1
Subsystem: Urea cycle/amino group metabolism

1. Beta-glucosidase, EC 3.2.1.74
   H2O + Cellobiose → 2 D-Glucose  (cytosol)
   Genes: WP_034713758.1
2. Alpha,alpha-trehalase, EC 3.2.1.28
   H2O + Trehalose → 2 D-Glucose  (extracellular space)
   Genes: WP_034714965.1
Subsystem: Starch and sucrose metabolism

1. Cyanophycinase
   2 H2O + Cyanophycin (multi-Larginyl-poli [L--aspartic acid]) polimer (n+2) → L-Arginine + L-Aspartate + Cyanophycin (multi-Larginyl-poli [L--aspartic acid]) polimer (n)  (cytosol)
   Genes: WP_034711906.1
2. Cyanophycin sinthetase
   L-Arginine + L-Aspartate + 2 ATP + Cyanophycin (multi-Larginyl-poli [L--aspartic acid]) polimer (n) → 2 ADP + 2 H+ + 2 Phosphate + Cyanophycin (multi-Larginyl-poli [L--aspartic acid]) polimer (n+2)  (cytosol)
   Genes: WP_034711904.1
Subsystem: cyanophycin metabolism

1. D amino acid oxidase, EC 1.4.3.3
   D-Alanine + H2O + O2 → Hydrogen peroxide + Ammonium + Pyruvate  (cytosol)
   Genes: WP_034709053.1
2. G glutamyltransferase, EC 2.3.2.2
   L-Alanine + Reduced glutathione → Cys-Gly + 5 L Glutamyl L alanine  (cytosol)
   Genes: WP_034709592.1
Subsystem: Other Amino Acid Metabolism

1. Dihydrodipicolinate reductase (NADH) reversible, EC 1.3.1.26
   2,3-Dihydrodipicolinate + H+ + NADH ⇌ NAD+ + 2,3,4,5-Tetrahydrodipicolinate  (cytosol)
   Genes: WP_034710681.1
Subsystem: Lysine biosynthesis

1. Dihydroneopterin aldolase
   Dihydroneopterin → Glycolaldehyde + 2 Amino 4 hydroxy 6 hydroxymethyl 7 8 dihydropteridine  (cytosol)
   Genes: WP_034715228.1 or WP_034715309.1
2. Dihydropteroate synthase
   4-Aminobenzoate + 2 Amino 4 hydroxy 6 hydroxymethyl 7 8 dihydropteridine → Dihydropteroate + H2O  (cytosol)
   Genes: WP_084681413.1
Subsystem: Folate biosynthesis

1. DHORD3, EC 1.3.3.1
   (S)-Dihydroorotate + Menaquinone 6 ⇌ Orotate + Menaquinol 6  (cytosol)
   Genes: WP_034708593.1
Subsystem: UTP/CTP de novo Synthesis

1. 1,2-Dihydroxy-1,2-dihydrophenylacetyl-CoA Hydratase/Isomerase/Ketothiolase complex
   CoA + 2 H2O + 1,2-Dihydroxy-1,2-dihydrophenylacetyl-CoA → (3S)-3-Hydroxyadipyl-CoA + Acetyl-CoA + H+ + H2  (cytosol)
   Genes: WP_034712706.1 and WP_034712713.1 and WP_034712723.1
Subsystem: Phenylacetyl-CoA pathway

1. Decaprenyl synthase, EC 2.5.1.91
   Farnesyl diphosphate + 7 Isopentenyl diphosphate → 7 Diphosphate + All trans Decaprenyl diphosphate  (cytosol)
   Genes: WP_034709448.1
2. Undecaprenyl-diphosphate synthase
   Isopentenyl diphosphate + All trans Decaprenyl diphosphate → Diphosphate + Undecaprenyl diphosphate  (cytosol)
   Genes: WP_034709448.1
Subsystem: Polyprenyl Metabolism

1. FAS200
   3 H+ + Malonyl-CoA + 2 NADPH + Octadecanoate (n-C18:0) → CO2 + CoA + H2O + 2 NADP+ + Arachidic acid  (cytosol)
Subsystem: Fatty Acid Metabolism

1. Formate dehydrogenase, EC 1.2.1.2
   Formate + NAD+ → CO2 + NADH  (cytosol)
   Genes: WP_034713268.1 and WP_084681457.1
Subsystem: Methane metabolism

1. Quinon:iron(III) oxidoreductase
   2 Fe3+ [extracellular space] + Ubiquinol [cytosol] → 2 Fe2+ [extracellular space] + 2 H+ [extracellular space] + Ubiquinone [cytosol]
2. NADH dehydrogenase
   3 H+ [cytosol] + NADH [cytosol] + Ubiquinone [cytosol] → NAD+ [cytosol] + 2 H+ [extracellular space] + Ubiquinol [cytosol]
   Genes: WP_034712371.1
Subsystem: Energy Metabolism

1. GADktpp, EC 1.1.99.3
   FAD [cytosol] + D-Gluconate [periplasm] ⇌ FADH2 [cytosol] + 2-Dehydro-D-gluconate [periplasm]
Subsystem: Glycolysis

1. Galactose 1 phosphate uridylyltransferase, EC 2.7.7.64
   Alpha-D-Galactose 1-phosphate + H+ + UTP ⇌ Diphosphate + UDPgalactose  (cytosol)
Subsystem: Galactose metabolism

1. Glycine-cleavage complex, EC 1.4.4.2
   Glycine + H+ + Lipoylprotein → CO2 + S Aminomethyldihydrolipoylprotein  (cytosol)
Subsystem: Glycine, serine and threonine metabolism

1. Glycine cleavage complex, EC 2.1.2.10
   5,6,7,8-Tetrahydrofolate + S Aminomethyldihydrolipoylprotein → 5,10-Methylenetetrahydrofolate + Ammonium + Dihydrolipolprotein  (cytosol)
   Genes: WP_034709607.1 or (WP_034709607.1 and WP_034712592.1)
Subsystem: One carbon pool by folate

1. Glucan hydrolysis by beta-1,4- and beta-1,3 glucosidase
   3 H2O + Beta-1,3/1,4-glucan (Barley, n=4, Glc beta1->3,4 Glc) → 4 D-Glucose  (cytosol)
   Genes: WP_034713758.1 or WP_034714445.1
2. Glucan hydrolysis by beta-1,4- and beta-1,3 glucosidase
   5 H2O + Beta-1,3/1,4-glucan (Barley, n=6, Glc beta1->3,4 Glc) → 6 D-Glucose  (cytosol)
   Genes: WP_034713758.1 or WP_034714445.1
Subsystem: Glucan Metabolism

1. Glycolate dehydrogenase (NAD), EC 1.1.1.79
   Glyoxylate + H+ + NADH → Glycolate + NAD+  (cytosol)
   Genes: WP_034711249.1 or WP_034711768.1
2. Glycolate dehydrogenase (NADP), EC 1.1.1.79
   Glyoxylate + H+ + NADPH → Glycolate + NADP+  (cytosol)
   Genes: WP_034711768.1
Subsystem: Glyoxylate Metabolism

1. Glycogen hydrolysis by samylases
   1124 H2O + Glycogen (n=1500 repeat units) (glc alpha 1,4/6 glc) → 750 D-Glucose + 375 Maltose  (extracellular space)
   Genes: WP_034714584.1
Subsystem: Glycogen Metabolism

1. Glutathione peridoxase, EC 1.11.1.9
   2 Reduced glutathione + Hydrogen peroxide → Oxidized glutathione + 2 H2O  (cytosol)
   Genes: WP_034711368.1
2. 5-Oxoproline amidohydrolase (ATP-hydrolysing) (ir), EC 3.5.2.9
   ATP + 2 H2O + 5-Oxoproline → ADP + L-Glutamate + H+ + Phosphate  (cytosol)
Subsystem: Glutathione metabolism

1. HCO3 equilibration reaction, EC 4.2.1.1
   CO2 + H2O ⇌ H+ + Bicarbonate  (cytosol)
   Genes: WP_034708417.1 or WP_034708420.1 or WP_034708421.1 (can also be spontaneous)
Subsystem: Butanoate metabolism

1. Hydroxymethylglutaryl-CoA lyase, EC 4.1.3.4
   Hydroxymethylglutaryl CoA → Acetoacetate + Acetyl-CoA  (cytosol)
   Genes: WP_034708817.1
Subsystem: Terpenoid backbone biosynthesis

1. B-ketoacyl synthetase (palmitate, n-C16:0), EC 2.3.1.85
   Acetyl-CoA + 20 H+ + 7 Malonyl-CoA + 14 NADPH → 7 CO2 + 8 CoA + 6 H2O + Hexadecanoate (n-C16:0) + 14 NADP+  (cytosol)
   Genes: WP_034708570.1 and WP_034714614.1
Subsystem: Fatty acid elongation

1. LDH D1
   D-Lactate + Menaquinone 6 → Pyruvate + Menaquinol 6  (cytosol)
2. NADPHQR
   H+ + NADPH + Menaquinone 6 → NADP+ + Menaquinol 6  (cytosol)
   Genes: WP_034710561.1
Subsystem: Respiratory chain

1. Laminaribiase
   H2O + Laminaribiose → 2 D-Glucose  (cytosol)
   Genes: WP_034713758.1
2. Laminarinase (extracellular)
   14 H2O + Laminarin (n=30 repeat units, beta -1,3 glc) → 15 Laminaribiose  (extracellular space)
   Genes: WP_034714445.1
Subsystem: Laminarine Metabolism

1. Mannose 1 phosphate guanylyltransferase, EC 2.7.7.13
   GTP + H+ + D-Mannose 1-phosphate → GDP-D-mannose + Diphosphate  (cytosol)
   Genes: WP_034708501.1
2. D sorbitol dehydrogenase  D fructose producing, EC 1.1.1.15
   NAD+ + D-Sorbitol → D-Fructose + H+ + NADH  (cytosol)
Subsystem: Fructose and mannose metabolism

1. Methylmalonate-semialdehyde dehydrogenase (propanol), EC 1.2.1.87
   CoA + NAD+ + Propanal ⇌ H+ + NADH + Propanoyl-CoA  (cytosol)
Subsystem: 1 2 Propanediol Catabolism

1. NAPRTase, EC 2.4.2.11
   H+ + Nicotinate + 5-Phospho-alpha-D-ribose 1-diphosphate → Nicotinate D-ribonucleotide + Diphosphate  (cytosol)
   Genes: WP_034708263.1
Subsystem: Nicotinate and nicotinamide metabolism

1. Ammomnium proton dissociation
   H+ + Ammonia ⇌ Ammonium  (cytosol)
   Genes: none (spontaneous)
Subsystem: Other

1. Nucleoside-triphosphatase (ATP), EC 3.6.4.9
   ATP + H2O → ADP + H+ + Phosphate  (cytosol)
   Genes: WP_034708531.1 or WP_034710089.1 or WP_034713478.1
2. ATP maintenance requirement, EC 3.6.1.15, 3.6.1.3, 3.6.1.5
   ATP + H2O → ADP + H+ + Phosphate  (cytosol)
   Genes: none (spontaneous)
Subsystem: Biomass and maintenance functions

1. NTRARz
   Nitrate + Reduced thioredoxin → H2O + Nitrite + Oxidized thioredoxin  (cytosol)
   Genes: WP_034714420.1
Subsystem: Nitrite metabolism

1. Oxalate decarboxylase, EC 4.1.1.2
   H+ + Oxalate → CO2 + Formate  (cytosol)
   Genes: WP_084681406.1
Subsystem: Photorespiration/Glyoxylate Degredation

1. Phenylacetic acid transport via outer membrane porin
   Phenylacetic acid [extracellular space] ⇌ Phenylacetic acid [periplasm]
   Genes: WP_034715039.1
Subsystem: Aromatic Acid Breakdown

1. Phenylacetyl-CoA oxygenase/reductase
   H2 + O2 + Phenylacetyl-CoA → 1,2-Dihydroxy-1,2-dihydrophenylacetyl-CoA  (cytosol)
   Genes: WP_034712725.1 and WP_034712731.1 and WP_034712733.1 and WP_034712739.1 and WP_034712741.1
Subsystem: Phenylalanine metabolism

1. Polyphosphate kinase
   ATP + Diphosphate → ADP + Inorganic triphosphate  (cytosol)
   Genes: WP_034710003.1 or WP_034710088.1
2. Polyphosphate kinase
   ATP + Phosphate → ADP + Diphosphate  (cytosol)
   Genes: WP_034710003.1 or WP_034710088.1
Subsystem: Respiration

1. Pyridoxine oxidase, EC 1.4.3.5
   O2 + Pyridoxine → Hydrogen peroxide + Pyridoxal  (cytosol)
   Genes: WP_034709615.1 or WP_034709950.1
Subsystem: Vitamin B6 metabolism

1. Pyridoxal oxidase, EC 1.4.3.5
   2 Hydrogen peroxide + Pyridoxamine → 2 H2O + Ammonium + 0.5 O2 + Pyridoxal  (cytosol)
   Genes: WP_034709950.1
Subsystem: Pyridoxine Metabolism

1. D sorbitol transport in via proton symport
   H+ [extracellular space] + D-Sorbitol [extracellular space] → H+ [cytosol] + D-Sorbitol [cytosol]
   Genes: WP_034713441.1
Subsystem: Secondary transporters

1. Sulfite reductase  NADPH2, EC 1.8.1.2
   4 H+ + 3 NADPH + Sulfite → 3 H2O + Hydrogen sulfide + 3 NADP+  (cytosol)
   Genes: WP_034715673.1 or WP_034715675.1
Subsystem: Phosphate and sulfur

1. DTDP-4-dehydrorhamnose reductase, EC 1.1.1.133
   DTDP-L-rhamnose + NADP+ ⇌ DTDP-4-dehydro-6-deoxy-L-mannose + H+ + NADPH  (cytosol)
   Genes: WP_034709453.1
Subsystem: Lipopolysaccharide biosynthesis

1. Hydrogen peroxide reductase (thioredoxin), EC 1.11.1.16
   Hydrogen peroxide + Reduced thioredoxin → 2 H2O + Oxidized thioredoxin  (cytosol)
   Genes: (WP_034708916.1 and WP_034710707.1) or (WP_034708916.1 and WP_034715010.1) or (WP_034713994.1 and WP_034715452.1)
Subsystem: Cofactor and Prosthetic Group Metabolism

1. Thiaminase, EC 3.5.99.2
   H2O + Thiamin → 4-Amino-5-hydroxymethyl-2-methylpyrimidine + 4-Methyl-5-(2-hydroxyethyl)-thiazole + H+  (cytosol)
   Genes: WP_034710524.1
Subsystem: Thiamine metabolism